Pathway: Cytoskeleton in muscle cells - Portunus trituberculatus (swimming crab)
KEGG pathway ptru04820
Organism: Portunus trituberculatus (swimming crab) (Eukaryotes > Animals > other Arthropods > Crustaceans)
Projected from a reference pathway through KEGG orthologs, so not all of it need apply to this organism.
Class: Cellular Processes > Cell motility

## Genes
- 123512248: collagen alpha-1(I) chain-like isoform X1 [K06236]
- 123504823: collagen alpha-1(V) chain-like isoform X1 [K19721]
- 123512285: collagen alpha-2(IX) chain-like isoform X1 [K08131]
- 123518145: collectin-12-like isoform X1 [K06238]
- Tsp (123515199): cartilage oligomeric matrix protein-like isoform X1 [K04659]
- 123508076: LOW QUALITY PROTEIN: fibrillin-2-like [K23342]
- 123504640: uncharacterized PE-PGRS family protein PE_PGRS54-like [K06237]
- 123513269: collagen alpha-5(IV) chain-like [K06237]
- Col4a1 (123513289): collagen alpha-2(IV) chain-like isoform X1 [K06237]
- 123519748: collagen alpha-5(IV) chain-like isoform X1 [K06237]
- 123508559: LOW QUALITY PROTEIN: fibrillin-1-like [K17307]
- 123514657: fibrillin-1-like [K17307]
- 123498179: nidogen-like [K06826]
- 123520843: nidogen-1-like [K06826]
- 123499629: syndecan-like [K16336]
- 123498954: agrin-like isoform X1 [K06254]
- 123505059: LOW QUALITY PROTEIN: agrin-like [K06254]
- wb (123510008): LOW QUALITY PROTEIN: laminin subunit alpha-1-like [K05637]
- 123515234: integrin alpha-8-like isoform X1 [K06476]
- 123511964: integrin alpha-4-like [K06483]
- 123516673: integrin alpha-5-like [K06484]
- 123515213: integrin alpha pat-2-like isoform X1 [K06584]
- 123501455: integrin alpha-PS2-like [K06487]
- mys (123501690): integrin beta-PS-like isoform X1 [K05719]
- 123511148: LOW QUALITY PROTEIN: integrin beta-PS-like [K05719]
- rhea (123517312): talin-2-like isoform X1 [K06271]
- Vinc (123510398): vinculin-like isoform X1 [K05700]
- 123502968: actin-like [K05692]
- 123503014: actin-3, muscle-specific-like [K05692]
- 123503018: actin, muscle-like [K05692]
- 123503019: actin-3, muscle-specific-like [K05692]
- 123503021: actin, muscle-like [K05692]
- 123503022: actin, muscle-like [K05692]
- 123503024: actin, muscle-like [K05692]
- 123503027: actin, muscle-like [K05692]
- 123503028: actin-57B-like [K05692]
- 123503029: actin-3, muscle-specific-like [K05692]
- 123503030: actin, muscle-like [K05692]
- 123503031: actin-1-like [K05692]
- 123503184: actin, muscle-like [K05692]
- 123503190: actin-3, muscle-specific-like [K05692]
- 123503197: actin, muscle-type A2-like [K05692]
- 123503223: actin-2, muscle-specific-like [K05692]
- 123503279: actin-85C-like [K05692]
- 123508003: actin, clone 302-like [K05692]
- 123508011: actin, clone 403-like [K05692]
- 123508014: actin, clone 403 [K05692]
- 123500746: LOW QUALITY PROTEIN: dystroglycan-like [K06265]
- Scgalpha (123508608): alpha-sarcoglycan-like isoform X1 [K27061]
- Scgbeta (123498852): beta-sarcoglycan-like [K12566]
- 123504550: delta-sarcoglycan-like [K12563]
- 123508361: delta-sarcoglycan-like [K12563]
- 123504941: uncharacterized protein LOC123504941 [K22194]
- Syn1 (123512586): LOW QUALITY PROTEIN: beta-1-syntrophin-like [K24064]
- Atpalpha (123501184): sodium/potassium-transporting ATPase subunit alpha-like isoform X1 [K01539; EC 7.2.2.13]
- 123511008: sodium/potassium-transporting ATPase subunit beta-like [K01540]
- 123511296: sodium/potassium-transporting ATPase subunit beta-like isoform X1 [K01540]
- alpha-Spec (123507995): spectrin alpha chain-like isoform X1 [K06114]
- beta-Spec (123510941): spectrin beta chain-like isoform X1 [K06115]
- kst (123520026): spectrin beta chain, non-erythrocytic 1-like isoform X1 [K06115]
- 123502875: muscle LIM protein Mlp84B-like isoform X1 [K09377]
- 123514233: cysteine and glycine-rich protein 1-like [K09377]
- 123511631: LOW QUALITY PROTEIN: myosin heavy chain, muscle-like [K17751]
- 123513933: myosin heavy chain, muscle-like [K17751]
- 123513934: LOW QUALITY PROTEIN: myosin heavy chain, muscle-like [K17751]
- 123513935: myosin heavy chain, muscle-like [K17751]
- 123513936: myosin heavy chain, muscle-like [K17751]
- 123513937: myosin heavy chain, muscle-like [K17751]
- 123513938: myosin heavy chain, muscle-like [K17751]
- 123513939: myosin heavy chain, muscle-like [K17751]
- 123519837: myosin heavy chain, muscle-like isoform X1 [K17751]
- zip (123503646): myosin heavy chain, non-muscle-like isoform X1 [K10352]
- 123502967: actin [K12314]
- TpnT (123518679): troponin T, skeletal muscle-like isoform X1 [K12046]
- Tm1 (123515485): tropomyosin isoform X1 [K10373]
- 123506322: LOW QUALITY PROTEIN: titin-like [K12567; EC 2.7.11.1]
- cpa (123498117): F-actin-capping protein subunit alpha-like isoform X1 [K10364]
- cpb (123499680): F-actin-capping protein subunit beta-like [K10365]
- Zasp52 (123498573): PDZ and LIM domain protein Zasp-like isoform X1 [K19867]
- tmod (123510406): tropomodulin-like isoform X1 [K10370]
- Frl (123517500): formin-like protein isoform X1 [K23957]
- form3 (123502617): serine/arginine repetitive matrix protein 2-like isoform X1 [K23958]
- DAAM (123500084): disheveled-associated activator of morphogenesis 2-like [K04512]
- dia (123512745): protein diaphanous-like isoform X1 [K05741]
- Eno (123520219): enolase isoform X1 [K01689; EC 4.2.1.11]
- 123520154: ankyrin-2-like isoform X1 [K09255]
- 123519725: AMP deaminase 2-like [K01490; EC 3.5.4.6]
- Tmem43 (123502738): LOW QUALITY PROTEIN: transmembrane protein 43 homolog [K27488]
- 123501226: delta(14)-sterol reductase TM7SF2-like isoform X1 [K19532; EC 1.3.1.70]
